Protoheme biosynthesis in Pseudocercospora fijiensis CIRAD86

Class: Porphyrin-containing compound metabolism. Proteins placed by automatic annotation (unreviewed entries).

Sub-pathway: protoheme from protoporphyrin-IX
Step 1 of 1: protoporphyrin ferrochelatase (EC 4.98.1.1). Genes: MYCFIDRAFT_88977 (M2Z1X4)
  heme b + 2 H(+) = protoporphyrin IX + Fe(2+) [RHEA:22584]
